A KEGG organism pathway
Organism: Shewanella sedimentimangrovi (Prokaryotes > Bacteria > other Gammaproteobacteria > Shewanella)
Genes are placed on KEGG's reference pathway by orthology. The organism may not use every step.
Only part of this genome's gene assignments is listed here.

Interactions and regulation (reference wiring, genes placed by orthology):
  Orthophosphate is linked to the complex of pstA + JYB85_12805 [pstS] (relation type not given).
  Molybdate is linked to the complex of modB + modA (relation type not given).
  Lipoprotein is linked to lolD (relation type not given).
  Lipopolysaccharide is linked to the complex of lptB + lptG + lptF (relation type not given).
  Heme is linked to ccmB (relation type not given).
  Phospholipid is linked to the complex of mlaF + mlaE + mlaD (relation type not given).
  Vitamin B12 is linked to JYB85_14335 [btuF] (relation type not given).

Genes:
  modB (JYB85_18360): molybdate transport system permease protein [K02018]
  modA (JYB85_18355): molybdate transport system substrate-binding protein [K02020]
  pstA (JYB85_06090): phosphate transport system permease protein [K02038]
  JYB85_12805: phosphate ABC transporter substrate-binding protein PstS family protein [K02040]
  mlaF (JYB85_15715): phospholipid/cholesterol/gamma-HCH transport system ATP-binding protein [K02065]
  mlaE (JYB85_15710): phospholipid/cholesterol/gamma-HCH transport system permease protein [K02066]
  mlaD (JYB85_15705): phospholipid/cholesterol/gamma-HCH transport system substrate-binding protein [K02067]
  ccmB (JYB85_01225): heme exporter protein B [K02194]
  ccmD (JYB85_01215): heme exporter protein D [K02196]
  JYB85_14335: cobalamin-binding protein [K06858]
  lptB (JYB85_15745): lipopolysaccharide export system ATP-binding protein [K06861; EC 7.5.2.5]
  lptF (JYB85_14165): lipopolysaccharide export system permease protein [K07091]
  lolD (JYB85_07080): lipoprotein-releasing system ATP-binding protein [K09810; EC 7.6.2.-]
  ftsX (JYB85_18060): cell division transport system permease protein [K09811]
  ftsE (JYB85_18065): cell division transport system ATP-binding protein [K09812]
  msbA (JYB85_07100): ATP-binding cassette, subfamily B, bacterial MsbA [K11085; EC 7.5.2.6]
  lptG (JYB85_14160): lipopolysaccharide export system permease protein [K11720]
  cydC (JYB85_03760): ATP-binding cassette, subfamily C, bacterial CydC [K16012]
  cydD (JYB85_03755): ATP-binding cassette, subfamily C, bacterial CydD [K16013]
  JYB85_06600: ATP-binding cassette domain-containing protein [K19229]
  JYB85_06595: ATP-binding cassette domain-containing protein [K19230]
  JYB85_15070: ABC transporter ATP-binding protein/permease [K24821]

Name of this pathway: ABC transporters - Shewanella sedimentimangrovi
KEGG pathway ssem02010
Class: Environmental Information Processing > Membrane transport
